Glycerophospholipid metabolism in Domibacillus iocasae

Class: Membrane lipid metabolism. Proteins placed by automatic annotation (unreviewed entries).

Member: glycerol-3-phosphate dehydrogenase [NAD(P)(+)] (EC 1.1.1.94); glycerol-3-phosphate dehydrogenase (NAD(+)) (EC 1.1.1.8). Genes: gpsA (BA724_09380, A0A1E7DNP5)
  sn-glycerol 3-phosphate + NAD(+) = dihydroxyacetone phosphate + NADH + H(+) [RHEA:11092]
  sn-glycerol 3-phosphate + NADP(+) = dihydroxyacetone phosphate + NADPH + H(+) [RHEA:11096]
Member: heptaprenylglyceryl phosphate synthase (EC 2.5.1.n9). Genes: pcrB (BA724_04665, A0A1E7DQN0)
  sn-glycerol 1-phosphate + all-trans-heptaprenyl diphosphate = 3-heptaprenyl-sn-glycero-1-phosphate + diphosphate [RHEA:33495]
